One subsystem of AGORA2 Blautia coccoides YL58, a genome-scale metabolic model of Blautia coccoides YL58, version 2.01: 14 reactions and 23 genes.

- ATP + 5-Phospho-alpha-D-ribose 1-diphosphate → Diphosphate + 1-(5-Phosphoribosyl)-ATP in the cytosol. ATP phosphoribosyltransferase (EC 2.4.2.17), encoded by ADH70_RS19720 or (unknown gene and ADH70_RS19715).
- H2O + 1-(5-Phosphoribosyl)-ATP → H+ + Diphosphate + 1-(5-Phosphoribosyl)-AMP in the cytosol. phosphoribosyl-ATP pyrophosphatase (EC 3.6.1.31), encoded by (ADH70_RS19755 or ADH70_RS19750) and (ADH70_RS19750 or ADH70_RS19755).
- H2O + 1-(5-Phosphoribosyl)-AMP → 1-(5-Phosphoribosyl)-5-[(5-phosphoribosylamino)methylideneamino]imidazole-4-carboxamide in the cytosol. phosphoribosyl-AMP cyclohydrolase (EC 3.5.4.19), encoded by (ADH70_RS19750 or ADH70_RS19755) and (ADH70_RS19755 or ADH70_RS19750).
- 1-(5-Phosphoribosyl)-5-[(5-phosphoribosylamino)methylideneamino]imidazole-4-carboxamide ⇌ 5-[(5-phospho-1-deoxyribulos-1-ylamino)methylideneamino]-1-(5-phosphoribosyl)imidazole-4-carboxamide in the cytosol. 1-(5-phosphoribosyl)-5-[(5-phosphoribosylamino)methylideneamino)imidazole-4-carboxamide isomerase (EC 5.3.1.16), encoded by ADH70_RS19740.
- L-glutamine + 5-[(5-phospho-1-deoxyribulos-1-ylamino)methylideneamino]-1-(5-phosphoribosyl)imidazole-4-carboxamide → 5-Amino-1-(5-Phospho-D-ribosyl)imidazole-4-carboxamide + D-erythro-1-(Imidazol-4-yl)glycerol 3-phosphate + L-glutamate + H+ in the cytosol. Imidazole-glycerol-3-phosphate synthase (EC 2.4.2.-), encoded by ADH70_RS19735 and ADH70_RS19745.
- D-erythro-1-(Imidazol-4-yl)glycerol 3-phosphate → H2O + 3-(Imidazol-4-yl)-2-oxopropyl phosphate in the cytosol. imidazoleglycerol-phosphate dehydratase (EC 4.2.1.19), encoded by ADH70_RS19730.
- 2-Oxoglutarate + L-Histidinol phosphate ⇌ L-glutamate + 3-(Imidazol-4-yl)-2-oxopropyl phosphate in the cytosol. Histidinol-phosphate aminotransferase (EC 2.6.1.9), encoded by unknown gene and ADH70_RS19725.
- H2O + L-Histidinol phosphate → L-Histidinol + phosphate in the cytosol. histidinol-phosphatase (EC 3.1.3.15), encoded by ADH70_RS02270.
- L-Histidinol + NAD+ ⇌ H+ + L-Histidinal + NADH in the cytosol. L-histidinol:NAD+ oxidoreductase, encoded by ADH70_RS14740.
- H2O + L-Histidinal + NAD+ → 2 H+ + L-histidine + NADH in the cytosol. L-histidinal:NAD+ oxidoreductase, encoded by ADH70_RS14740.
- L-histidine → Ammonium + Urocanate in the cytosol. Histidase (EC 4.3.1.3), encoded by ADH70_RS08870 or ADH70_RS06355 or ADH70_RS00295 or ADH70_RS22160 or ADH70_RS08835 or ADH70_RS13205 or ADH70_RS09005.
- H2O + Urocanate → 4-Imidazolone-5-propanoate in the cytosol. Urocanase (EC 4.2.1.49), encoded by ADH70_RS00280 or ADH70_RS08785 or ADH70_RS08980.
- 4-Imidazolone-5-propanoate + H2O → N-Formimidoyl-L-glutamate + H+ in the cytosol. Imidazolonepropionase (EC 3.5.2.7), encoded by ADH70_RS08780.
- H2O + imidazole-4-acetaldehyde + NAD+ → 2 H+ + imidazol-4-ylacetate + NADH in the cytosol. Imidazole Acetaldeyde Dehydrogenase (EC 1.2.1.3), encoded by ADH70_RS08425.

Genes: ADH70_RS19720, ADH70_RS19715, ADH70_RS08870, ADH70_RS06355, ADH70_RS00295, ADH70_RS22160, ADH70_RS08835, ADH70_RS13205, ADH70_RS09005, ADH70_RS14740, ADH70_RS02270, ADH70_RS19725, ADH70_RS19735, ADH70_RS19745, ADH70_RS19730, ADH70_RS08425, ADH70_RS08780, ADH70_RS19750, ADH70_RS19755, ADH70_RS19740, ADH70_RS00280, ADH70_RS08785, ADH70_RS08980

Subsystem: Histidine metabolism